Organism: Melopsittacus undulatus. Proteins placed by automatic annotation (unreviewed entries).

Sub-pathway: (R)-mevalonate from acetyl-CoA
Step 2 of 3: hydroxymethylglutaryl-CoA synthase (EC 2.3.3.10). Genes: LOC101872401 (A0A8C6IMI2), LOC101867713 (A0A8C6JTP1)
  acetoacetyl-CoA + acetyl-CoA + H2O = (3S)-3-hydroxy-3-methylglutaryl-CoA + CoA + H(+) [RHEA:10188]
Step 3 of 3: hydroxymethylglutaryl-CoA reductase (NADPH) (EC 1.1.1.34). Genes: LOC101878999 (A0A8C6K1I7)
  (R)-mevalonate + 2 NADP(+) + CoA = (3S)-3-hydroxy-3-methylglutaryl-CoA + 2 NADPH + 2 H(+) [RHEA:15989]

Pathway: (R)-mevalonate biosynthesis (metabolic intermediate biosynthesis) in Melopsittacus undulatus.
